# DEAR2 targets

Organism: Arabidopsis thaliana
Source: PlantRegMap
Method: promoter scan with the factor's binding motif, no further support

Genes with the motif in their promoter (886):
AT5G16860, AT1G18415, NFXL2, AT5G36780, AT4G28260, AT4G21300, mtHsc70-1, AT5G65860, AT5G50780, OXA1, AT2G47020, AT1G32530, AT5G62060, CRK24, AT5G11230, AT1G33840, GDPD5, AT5G55210, EULS3, OPR2, TBL1, AT3G25660, AT1G48230, AT2G32179, AT1G29355,
AT4G26040, AT5G41450, AT3G04600, AT1G75340, NTMC2T5.1, CNGC10, AT1G16220, AT2G02440, AT5G61997, AT1G29540, FRI, AT1G27480, AT4G03620, RAB1C, AT3G07350, MED10A, AT3G30456, AT5G03890, AT2G41190, AT1G60525, AT2G47530, AT1G26921, AT5G37440, SCAMP2, VAB1,
AT2G13440, NRAMP1, AT3G61870, AtVEX1, AT2G13547, AT4G18530, AT1G26660, WDR55, TOP3A, SPR1, AT1G77880, TMT3, RPL23AA, AT1G15240, AT3G50190, AT4G09810, AT1G34220, KMS2, GRP23, PFC1, AT4G11393, AT3G27025, AT2G27720, AT4G14805, AT1G80745,
AT1G36078, AT1G05562, AT3G09440, AT5G07650, AT5G26731, AT1G80470, AT1G11710, DER2.1, AT3G02630, NPSN13, RLP55, AT1G07025, AT3G46070, AT4G37170, AT3G17430, AT1G27008, AT3G15780, DBR1, AT2G24280, AT2G15110, AT3G25210, SYP42, AT3G49796, AT1G19485, NHL1,
AT3G01142, AT2G36815, AT1G18680, AT2G20780, AT3G26747, AT4G01023, PRD1, NAC13, ADK1, BTI3, AT1G62422, bZIP5, AT4G26120, SPL10, AT1G51172, CRH1, AT2G20784, emb2444, AT5G43245, AT1G01930, AT4G04221, AT3G01705, AT5G54210, AT1G10300, AT1G66020,
AT1G36150, AT1G32225, AT5G04047, AT5G25750, AT3G21900, RH1, AT4G12735, AT2G40450, AT1G61620, AT1G01870, BARD1, SELT, LON1, AT5G06490, AT4G20220, AT5G19050, AT5G48760, AT2G42650, AT4G17910, AT4G26380, DMS11, AT2G01554, AT1G29530, AT3G13700, AT1G71290,
AT5G25550, AT3G01850, AT5G44585, RPL24, AT1G76630, AT5G25757, LYK4, AT4G18465, SPHK2, ckl4, AT3G23660, AT3G47341, AT5G63380, BRU6, CYP97A3, DOF4.5, AT4G11870, AT3G17710, AT1G76728, ATX1, AT3G24506, AT4G01593, AT2G43300, AT2G24780, AT4G38350,
AT4G22510, AT4G24070, AT4G36600, MKK10, AT1G23440, AT1G78265, AT3G26115, AT2G15450, AXS2, AT1G06640, AT3G12340, AT3G10060, AT5G18040, AT3G19740, AT2G10920, PUM14, AT1G23770, AT4G21820, AGC1.5, AT1G53780, AT4G14840, AT4G25710, PEX4, PUM13, AT3G07790,
AT2G44700, ABCI17, GOA, AT3G51270, CIPK7, AT1G22200, AT3G61100, AT3G53970, AT1G65070, PAP21, AT1G77122, NP2, AT1G71420, pde191, AT5G41265, AT1G76020, AT1G12230, LRX3, AT2G15470, NAGS1, GA3OX4, ENODL16, AT5G05420, AT3G61200, AT2G29830,
AT1G48950, AT4G16915, AT2G11462, FER3, AT4G09587, AT4G14170, TAF12, AT3G60150, AT2G05812, AT4G22760, AT2G41980, AT1G20270, AT4G24370, AT3G05570, AT1G47900, AT2G40095, AT4G10596, AT1G32720, AUG2, NAC067, AT2G06000, AT4G18520, AT5G28262, AT1G19960, SBT3.5,
AT1G31760, AT1G74390, AT2G18900, AT3G45470, AT3G61540, AT5G35890, AT1G01990, AT1G55365, ATMRK1, AT1G27090, AT2G47610, AT3G44798, AT2G05920, AT1G47340, MIR404, AT1G07830, LRB1, AT1G49380, CNGC16, AT4G04790, AT1G73820, AT5G40310, PHS1, AT5G51500, ATK1,
AT4G16900, AGL26, AT2G44770, AT4G31875, AT3G08810, NP3, cPT4, F2KP, AT1G52110, AT1G12180, CYP96A5, MAA3, AGO5, TSC10B, NIC2, MIR394a, AT5G36900, SIGF, AT1G71430, WPP3, AT3G59640, ATCG01170, AGL52, AT2G44090, AT3G09750,
VIM1, AT2G48121, ACAT2, FIO1, HEMC, AT4G18460, p24beta2, MIR156h, SWAP70, CHX25, AT4G23330, AT4G02200, AT5G65615, GS1, AT2G47330, AT5G63290, AT4G24440, AT4G05095, ENODL1, CHX9, AT1G34020, UDG4, AT2G40400, AT3G21295, AT5G63480,
PRMT11, AT1G20967, MTP11, AT2G32320, AT2G31725, AT5G15220, AT1G55000, AT5G47660, MES3, LSF1, AT3G25805, CINV1, AT2G12190, AT2G36580, AT1G21160, AT1G02190, AT1G70581, AT3G18230, AQI, AT1G18440, AT3G28480, TERT, AT1G32290, RS31, MEE50,
AT5G18800, AT1G01940, AT5G63700, ARP6, AT2G46420, AT1G45015, AT5G40540, AT3G61260, MAPKKK17, AT1G02405, ABCG31, AT3G29130, AT3G50180, AT3G02710, AT2G37240, AT5G59940, AT2G39975, AT3G02590, AT5G54000, GLYI7, AT5G49040, AT4G29000, AT1G67300, AT3G23760, AT5G67245,
AT5G42320, AT2G42450, AT1G27880, AT2G07363, RKP, AT1G07170, AT5G45200, OEP7, AT5G15280, GUS2, EMB2421, AT1G05350, AT3G27110, AT5G52070, MES4, NF-YC7, AT5G51740, AT5G65120, AT1G65080, AT4G07786, STN8, AT3G26147, AT4G30780, AT4G08170, AT5G28821,
AT5G43100, AT2G16019, AT1G15230, AT3G50250, AT1G11640, AT5G01910, AT1G01448, AT5G62950, AT3G43583, NFS1, AT2G17930, AT5G51620, APTX, MAP1D, AT1G40087, GC5, AT4G10630, NF-YB3, AT4G39060, PDE320, AT2G22030, PLL1, AT5G65575, AT4G26385, AT4G30662,
EIF3C, AT4G05490, WAG1, PRMT10, AT1G55030, HSFA7A, AT3G52830, PP2-A1, AT1G77540, AT3G08505, AT1G19460, AT4G17540, AT5G28750, LCD1, AT5G50120, AT1G28307, MSL6, AT1G51823, AT1G66790, SDN2, UBP13, AT1G63280, AT4G12170, BPM4, AT1G72130,
OMTF3, AT5G27730, AT1G07820, AT1G22830, AT2G33280, CER9, AT2G32315, AT3G60410, AT5G35830, ATB2, AT2G17970, AT5G06330, AT5G55580, AT4G10060, HOG1, AT5G54700, AT1G22882, AT5G01070, TOC75-IV, AT5G63820, FCLY, AT1G11230, AT1G73602, AGP17, AT3G18570,
AT3G23770, CESA1, AT5G26260, AT2G19060, GLN1.3, AT3G50685, AT4G10800, AT1G03720, AT4G02750, AT4G07380, AT1G43580, P5CS1, AT4G39580, AT5G01010, LAZ1, AT5G10890, AT1G06960, AT1G17670, AT2G15460, CLE16, AT5G48200, RS27A, AT1G43820, AT2G02061, AT5G41270,
AT1G45165, AT1G34300, AT1G49250, AT4G06583, AT2G24320, AT4G39600, AT1G29620, PUX3, AT2G37680, LHCB4.2, AT2G40770, CDC48C, AT1G48210, ATS, AT2G14700, AT2G14247, AT1G51370, AT2G26380, AT2G29679, BSK9, AT2G04865, NAC004, AT1G53080, HEB1, DIC3,
AT1G14780, AT1G51580, RPSAb, AT2G26470, AT3G44950, AT3G42150, AT5G53070, AT1G55380, AT1G27400, NDP1, AT3G49990, AT1G69430, NRPA1, AT4G14270, AT5G65610, AT1G02410, AT5G18790, AT3G56670, CXE13, ERD9, AT3G25060, AT5G23535, PRA1.E, AT1G36070, ASHH1,
AT4G32350, AT1G21327, CYP71B10, AT5G42635, AT2G42150, AT5G17270, MIR420, MIR406, DCP5, AT1G49610, RECQ4A, AT4G28180, AT2G14692, AT2G04340, RLP16, AT1G59885, AT4G25386, HPR3, AT5G09445, TOC64-V, AT4G19980, AT3G46360, APRR4, AT4G12540, SDN1,
PPR40, AT2G39415, AT5G66540, AT5G08050, AT5G03350, AT4G26555, SEX4, AT2G13960, CYP89A6, AT2G41790, AT2G41178, OPR1, AT5G25400, AT3G14120, MIR849, AT3G13030, AAP8, AT5G47590, AT4G01200, AT1G54260, AT5G27510, LSMT-L, AT1G48580, ASN1, AT1G12130,
FDM3, MAPKKK15, ARGAH2, AT3G09890, NATA1, MEE12, AT1G48200, AT4G22650, CRSH, AT4G24380, AT1G11125, CPK34, GH9B18, AT3G52900, AT3G27130, AT5G52380, AT5G04350, AT2G44640, GLT1, AT3G19940, AT5G63370, AT3G51500, AT4G20210, AT2G36895, AT5G22730,
AT1G51540, AT5G43410, AT1G60720, ENODL19, AT4G22120, AT3G49645, AT2G42230, AT1G34110, ADS2, AT3G09360, AT3G09505, AT1G73875, AT4G20030, AT1G70450, AT1G06002, ABCE1, AT5G05220, AT4G23500, CYP86A4, AT3G47630, FLA16, AT5G62370, AT4G10845, AT5G37750, AT1G07990,
AT2G28600, AT5G45490, TTN5, AT2G35970, AT5G03400, EMB1789, AT3G44840, AT1G80720, AT1G77750, AT4G34090, NRAMP2, RMA3, AT5G20740, AT5G25752, PRT1, PRA1.F4, AT5G15040, AT4G38552, WAKL5, AT2G16020, LOI1, EXO84B, AT1G07160, AT1G07119, AT1G36050,
GSTU13, AT3G20710, AT5G60030, AT3G59940, AT4G25719, AT5G02430, AT4G38225, ARFC1, MYB3R-5, AGO3, AT2G28050, AT1G25300, AT4G35295, SNX2b, G6PD5, AT4G19270, AT5G51490, HDG10, PHR1, AT1G36095, AT4G35120, AT1G14680, AT4G39550, PBC2, AT3G42310,
AT4G14820, AT1G56130, AT1G15530, AT5G01280, OTP51, AT5G63300, AT5G35300, AT1G31790, AT5G40620, AT4G25550, AT2G39530, AT2G30820, AT4G14530, CDKD1;3, NDF5, AT3G08820, ALMT9, AT3G30220, RLP38, AT4G17483, AT3G01630, AT1G74400, AT1G23950, UCNL, WPP1,
PDF1.3, AT5G65609, AT5G09540, RRP4, NAC082, AT3G23940, AT3G44091, AT5G66960, CRF8, AT2G45290, ERH3, AT3G50140, AT3G51265, AT3G03230, AT5G56940, AT2G47115, IPT6, AT5G66240, AT1G67328, AT1G11220, AT2G45930, AT3G50540, DES1, AT1G77350, AT2G12461,
CAK1AT, AT1G03910, AT3G22940, HIS1-3, emb1513, NBP35, AT4G19400, AT5G36690, AT5G62330, AT5G05710, AT1G77340, AT3G42130, ATCG00960, AT2G17020, AT3G50674, AT5G03100, AT4G29415, AT4G12510, AT4G01925, AT4G11845, AT1G19290, AT5G24990, SERAT1;1, AT3G17720, PRP1,
AT3G28320, APK, AT1G20490, AT2G42240, YLS8, OMR1, AT1G37162, AT3G23970, AT2G18770, AT2G41231, AT2G42920, SMO1-2, AT5G13560, AT3G28430, AT1G02180, AT5G51840, AT1G48750, PIA1, AT1G76590, AT4G11800, GID1B, AT2G17030, AT3G28899, AT1G51820, AT5G61490,
AT1G17680, AT3G44400, AT3G24200, AT1G06148, PLDBETA2, AT1G78840, AT4G05460, AT4G29850, AT3G30200, AT5G18740, AT1G47940, AT3G26480, AT4G16560, DOF4.3, CRK16, AT2G40020, AT3G26930, AT1G73710, AT3G61105, AT2G01422, AT3G13800, AT5G59670, PGSIP2, AT5G09210, BGAL8,
NF-YC6, AT3G22180, PAKRP1, AT1G17615, AT3G01060, AT5G39410, AT3G54802, AT1G75810, AT5G04050, AT5G37310, EXP3, AT1G29720, AT2G10608, AT1G34160, AT1G71490, AT4G26390, AT1G17330, LBD11, AT2G26135, AT4G31290, ty2, AT4G03630, AT3G06340, AT5G35230, AT4G20080,
AT2G37690, AT1G24735, HY5, AT5G60460, NAC089, AT2G37110, AT3G47910, eIFiso4G2, AT2G33180, AT4G04223, DRP3B, AT3G50420, AT5G38990, AT3G26920, TCP9, AT1G01350, AT2G44660, AT4G29410, AT5G67290, GDI1, AT5G57567, NIMIN-2, U6-29, AT5G39370, AT1G54930,
AT1G73550, AT1G21320, AT4G17350, AT5G02220, AT5G12270, FOP1, AT2G45940, AT1G23300, AT1G53785, AT2G47340, AT2G38690

Transcription factor gene: AT5G67190
Family: ERF
Product: DREB and EAR motif protein 2
